Organism: Micromonospora parathelypteridis. Proteins placed by automatic annotation (unreviewed entries).

Sub-pathway: malonyl-CoA from acetyl-CoA
Step 1 of 1: acetyl-CoA carboxytransferase (EC 2.1.3.15). Genes: accD (HNR20_006285, A0A840WAM2)
  N(6)-carboxybiotinyl-L-lysyl-[protein] + acetyl-CoA = N(6)-biotinyl-L-lysyl-[protein] + malonyl-CoA [RHEA:54728]

Pathway: malonyl-CoA biosynthesis (lipid metabolism) in Micromonospora parathelypteridis.
